EMBL GEMs Devosia insulae DS 56: Fatty Acid Metabolism
Organism: Devosia insulae DS 56
3 reactions.
The model file names no subsystems; reactions are grouped by the subsystem or pathway that their identifiers have in BiGG, VMH, KEGG or MetaCyc, so a group may be only a fragment of its pathway.

1. PLCD
   H2O + Phosphatidyl 1D myo inositol => 1,2-Diacyl-sn-glycerol (dihexadecanoyl, n-C16:0) + H+ + 1D-myo-Inositol 1-phosphate  (cytosol)

2. PLIPA1E160, EC 3.1.1.32
   H2O + Phosphatidylethanolamine (dihexadecanoyl, n-C16:0) => 2-Acyl-sn-glycero-3-phosphoethanolamine (n-C16:0) + H+ + Hexadecanoate (n-C16:0)  (cytosol)

3. PLIPA1E180, EC 3.1.1.32
   H2O + Phosphatidylethanolamine (dioctadecanoyl, n-C18:0) => 2-Acyl-sn-glycero-3-phosphoethanolamine (n-C18:0) + H+ + Octadecanoate (n-C18:0)  (cytosol)